One subsystem of EMBL GEMs Pseudonocardia acaciae DSM 45401, a genome-scale metabolic model of Pseudonocardia acaciae DSM 45401: 19 reactions and 11 genes.
The model file names no subsystems; reactions are grouped by the subsystem or pathway that their identifiers have in BiGG, VMH, KEGG or MetaCyc, so a group may be only a fragment of its pathway.

1. Aldehyde dehydrogenase  propanal  NAD
   H2O + NAD+ + Propanal → 2 H+ + NADH + Propionate (n-C3:0)  (cytosol)
   Genes: WP_028921523.1

2. Aldehyde dehydrogenase  aminoacetaldehyde  NAD
   H2O + NAD+ + Aminoacetaldehyde → Glycine + H+ + NADH  (cytosol)
   Genes: WP_028921523.1

3. Aldehyde dehydrogenase  hexanal  NAD, EC 1.2.1.3, 1.2.1.36, 1.2.1.48
   H2O + NAD+ + Hexanal → 2 H+ + Hexanoate (n-C6:0) + NADH  (cytosol)
   Genes: WP_028921523.1

4. Arabinose reductase, EC 1.1.1.2, 1.1.1.21
   L-Arabinose + H+ + NADPH ⇌ NADP+ + L Arabinitol  (cytosol)
   Genes: WP_028926167.1

5. Beta glucosidase  cellobiose, EC 3.2.1.21, 3.2.1.74
   H2O + Cellobiose → 2 D-Glucose  (extracellular space)
   Genes: WP_028922254.1

6. Beta glucosidase  methyl alpha D glucoside, EC 3.2.1.21
   H2O + Alpha Methyl D glucoside → D-Glucose + Methanol  (extracellular space)
   Genes: WP_028922254.1

7. Beta glucosidase, EC 3.2.1.21
   H2O + Beta Methylglucoside → D-Glucose + Methanol  (extracellular space)
   Genes: WP_028922254.1

8. FORAMD, EC 3.5.1.49
   H2O + Formamide → Formate + Ammonium  (cytosol)
   Genes: WP_028924529.1

9. Galactarate dehydratase, EC 4.2.1.42
   D Galactarate → H2O + 5 Dehydro 4 deoxy D glucarate  (cytosol)

10. 5 dehydro 4 deoxyglucarate aldolase, EC 4.1.2.20
   5 Dehydro 4 deoxy D glucarate → Pyruvate + 2 Hydroxy 3 oxopropanoate  (cytosol)

11. 2 hydroxy 3 oxopropionate reductase  NAD, EC 1.1.1, 1.1.1.60
   (R)-Glycerate + NAD+ ⇌ H+ + NADH + 2 Hydroxy 3 oxopropanoate  (cytosol)

12. Glucarate dehydratase, EC 4.2.1.40
   D-Glucarate → H2O + 5 Dehydro 4 deoxy D glucarate  (cytosol)
   Genes: WP_028927048.1

13. Glyoxalate carboligase, EC 4.1.1.47
   2 Glyoxylate + H+ → CO2 + 2 Hydroxy 3 oxopropanoate  (cytosol)
   Genes: WP_028923870.1

14. Gluconokinase, EC 2.7.1.12
   ATP + D Gluconate → 6-Phospho-D-gluconate + ADP + H+  (cytosol)
   Genes: WP_028922472.1

15. Methyl cis aconitase
   2-Methylcitrate ⇌ Methylisocitrate  (cytosol)

16. Maltodextrin glucosidase  dextrin
   2 H2O + Dextrin → 2 D-Glucose  (cytosol)
   Genes: WP_028921683.1

17. B phosphoglucomutase, EC 5.4.2.6
   Beta D glucose 6 phosphate ⇌ Beta D Glucose 1 phosphate  (cytosol)
   Genes: WP_028926949.1

18. Salicin 6 phosphate glucohydrolase, EC 3.2.1.86
   H2O + Salicin 6-phosphate → D-Glucose 6-phosphate + 2 Hydroxymethyl phenol  (cytosol)
   Genes: WP_028920912.1 or WP_028922254.1

19. Tartrate decarboxylase, EC 4.1.1.73
   H+ + L-tartrate → CO2 + (R)-Glycerate  (cytosol)
   Genes: WP_028923204.1

Subsystem: Carbohydrates and related molecules